Organism: Subsaximicrobium wynnwilliamsii. Proteins placed by automatic annotation (unreviewed entries).

Sub-pathway: L-leucine from 3-methyl-2-oxobutanoate
Step 2 of 4: 3-isopropylmalate dehydratase (EC 4.2.1.33). Genes: leuD (ESY86_02210, A0A5C6ZLN7), leuC (ESY86_02205, A0A5C6ZN83)
  (2R,3S)-3-isopropylmalate = (2S)-2-isopropylmalate [RHEA:32287]
Step 3 of 4: 3-isopropylmalate dehydrogenase (EC 1.1.1.85). Genes: leuB (ESY86_02215, A0A5C6ZP47)
  (2R,3S)-3-isopropylmalate + NAD(+) = 4-methyl-2-oxopentanoate + CO2 + NADH [RHEA:32271]
Step 4 of 4: branched-chain-amino-acid transaminase (EC 2.6.1.42). Genes: ESY86_17490 (A0A5C6ZDR4)
  L-leucine + 2-oxoglutarate = 4-methyl-2-oxopentanoate + L-glutamate [RHEA:18321]
  L-isoleucine + 2-oxoglutarate = (S)-3-methyl-2-oxopentanoate + L-glutamate [RHEA:24801]
  L-valine + 2-oxoglutarate = 3-methyl-2-oxobutanoate + L-glutamate [RHEA:24813]

Pathway: L-leucine biosynthesis (amino-acid biosynthesis) in Subsaximicrobium wynnwilliamsii.
